Clusters of the STRING functional association network
Organism: Planococcus rifietoensis
Each line gives the genes, then the name.

ALS74256.1 (SAM-dependent methyltransferase); mltG (Hypothetical protein); ALS74257.1 (Hypothetical protein); ALS74258.1 (Crossover junction endodeoxyribonuclease RuvA); ALS76959.1 (Hypothetical protein) -> Mixed, incl. RNA capping, and Lytic transglycosylase activity
recD2 (Hypothetical protein); ALS74261.1 (Hypothetical protein); mnmA (tRNA(5-methylaminomethyl-2-thiouridylate)- methyltransferase); ALS74264.1 (Rrf2 family transcriptional regulator); ALS74265.1 (Recombinase RarA) -> Mixed, incl. Transcription regulator Rrf2-type, conserved site, and Thiamine biosynthesis protein (ThiI)
ALS74639.1 (Multidrug ABC transporter ATP-binding protein); ALS74640.1 (Hypothetical protein); ALS74642.1 (A/G-specific adenine glycosylase); ALS74643.1 (Hypothetical protein); ALS76763.1 (2-nitropropane dioxygenase); ALS76764.1 (Hypothetical protein) -> Mixed, incl. NUDIX domain, and LexA-binding, inner membrane-associated putative hydrolase
tgt (Queuine tRNA-ribosyltransferase); queA (S-adenosylmethionine:tRNA ribosyltransferase-isomerase); ruvB (ATP-dependent DNA helicase RuvB); ruvA (Holliday junction ATP-dependent DNA helicase RuvA); ALS74281.1 (Transcriptional regulator); ALS74390.1 (NADPH:quinone reductase); queC (7-cyano-7-deazaguanine synthase); ALS74392.1 (6-carboxy-5,6,7,8-tetrahydropterin synthase); queE (7-carboxy-7-deazaguanine synthase); queF (7-cyano-7-deazaguanine reductase) -> Queuosine biosynthesis, and Holliday junction helicase complex
tgt (Queuine tRNA-ribosyltransferase); queA (S-adenosylmethionine:tRNA ribosyltransferase-isomerase); ruvB (ATP-dependent DNA helicase RuvB); ruvA (Holliday junction ATP-dependent DNA helicase RuvA); ALS74281.1 (Transcriptional regulator) -> Holliday junction helicase complex, and Queuosine biosynthesis
ALS74390.1 (NADPH:quinone reductase); queC (7-cyano-7-deazaguanine synthase); ALS74392.1 (6-carboxy-5,6,7,8-tetrahydropterin synthase); queE (7-carboxy-7-deazaguanine synthase); queF (7-cyano-7-deazaguanine reductase) -> Queuosine biosynthesis
ALS75148.1 (Hypothetical protein); hflX (GTPase HflX); ALS75151.1 (Hypothetical protein); ALS75152.1 (Glycine/betaine ABC transporter permease); ALS75153.1 (Glyoxalase) -> Mixed, incl. Glyoxalase-like domain, and Thiazole synthase activity
ALS73769.1 (Zinc protease); ALS73772.1 (GntR family transcriptional regulator); ALS73773.1 (Hypothetical protein); ALS73774.1 (Heme ABC transporter ATP-binding protein); ALS73775.1 (Branched-chain amino acid ABC transporter permease); ALS73776.1 (Sugar ABC transporter permease); ALS73777.1 (Peptidase M16); ALS73778.1 (Zinc protease); ALS73779.1 (3-ketoacyl-ACP synthase); ALS73780.1 (Hypothetical protein); ALS73781.1 (Hypothetical protein); ALS73782.1 (CDP-diacylglycerol--glycerol-3-phosphate 3-phosphatidyltransferase); cinA (Competence/damage-inducible protein A); ALS74794.1 (Hypothetical protein); ALS74804.1 (Hypothetical protein); ALS74805.1 (Hypothetical protein); ALS74887.1 (Methyltransferase type 11); acpS (4'-phosphopantetheinyl transferase); ALS75118.1 ((2Fe-2S)-binding protein); ALS75163.1 (NAD(P)H:quinone oxidoreductase, type IV); ALS77028.1 (Lipase); ALS75310.1 (NAD-dependent dehydratase); ALS75549.1 (Deoxyguanosine kinase); ALS75649.1 (Hypothetical protein); ALS75856.1 (NAD(P)-dependent oxidoreductase); ALS77077.1 (Hypothetical protein); ALS76343.1 (Hypothetical protein); ALS76344.1 (Hypothetical protein); ALS76345.1 (Esterase); acpP (Acyl carrier protein); AMA67439.1 (Hypothetical protein) -> Mostly uncharacterized, incl. Peptidase M16, C-terminal, and Alpha/beta hydrolase fold
ALS73769.1 (Zinc protease); ALS73772.1 (GntR family transcriptional regulator); ALS73773.1 (Hypothetical protein); ALS73774.1 (Heme ABC transporter ATP-binding protein); ALS73775.1 (Branched-chain amino acid ABC transporter permease); ALS73776.1 (Sugar ABC transporter permease); ALS73777.1 (Peptidase M16); ALS73778.1 (Zinc protease); ALS73779.1 (3-ketoacyl-ACP synthase); ALS73780.1 (Hypothetical protein); ALS73781.1 (Hypothetical protein); ALS73782.1 (CDP-diacylglycerol--glycerol-3-phosphate 3-phosphatidyltransferase); cinA (Competence/damage-inducible protein A); acpS (4'-phosphopantetheinyl transferase); ALS75118.1 ((2Fe-2S)-binding protein); ALS75163.1 (NAD(P)H:quinone oxidoreductase, type IV); ALS77028.1 (Lipase); ALS75310.1 (NAD-dependent dehydratase); ALS75549.1 (Deoxyguanosine kinase); ALS75649.1 (Hypothetical protein); ALS75856.1 (NAD(P)-dependent oxidoreductase); ALS77077.1 (Hypothetical protein); acpP (Acyl carrier protein); AMA67439.1 (Hypothetical protein) -> Mixed, incl. Peptidase M16, C-terminal, and ABC transporter, permease
ALS73772.1 (GntR family transcriptional regulator); ALS73773.1 (Hypothetical protein); ALS73774.1 (Heme ABC transporter ATP-binding protein); ALS73775.1 (Branched-chain amino acid ABC transporter permease); ALS73776.1 (Sugar ABC transporter permease); ALS73777.1 (Peptidase M16); ALS73778.1 (Zinc protease); ALS73779.1 (3-ketoacyl-ACP synthase); ALS73780.1 (Hypothetical protein); ALS73781.1 (Hypothetical protein); ALS73782.1 (CDP-diacylglycerol--glycerol-3-phosphate 3-phosphatidyltransferase); cinA (Competence/damage-inducible protein A) -> Mixed, incl. Peptidase M16, C-terminal, and ABC transporter, permease
ALS73777.1 (Peptidase M16); ALS73778.1 (Zinc protease); ALS73779.1 (3-ketoacyl-ACP synthase); ALS73780.1 (Hypothetical protein); ALS73781.1 (Hypothetical protein); ALS73782.1 (CDP-diacylglycerol--glycerol-3-phosphate 3-phosphatidyltransferase); cinA (Competence/damage-inducible protein A) -> Mixed, incl. Peptidase M16, C-terminal, and CDP-alcohol phosphatidyltransferase activity
ALS73772.1 (GntR family transcriptional regulator); ALS73773.1 (Hypothetical protein); ALS73774.1 (Heme ABC transporter ATP-binding protein); ALS73775.1 (Branched-chain amino acid ABC transporter permease); ALS73776.1 (Sugar ABC transporter permease) -> ABC transporter, permease, and UbiC transcription regulator-associated
ALS73769.1 (Zinc protease); acpS (4'-phosphopantetheinyl transferase); ALS75118.1 ((2Fe-2S)-binding protein); ALS75163.1 (NAD(P)H:quinone oxidoreductase, type IV); ALS75310.1 (NAD-dependent dehydratase); ALS75549.1 (Deoxyguanosine kinase); ALS75649.1 (Hypothetical protein); ALS75856.1 (NAD(P)-dependent oxidoreductase); ALS77077.1 (Hypothetical protein); acpP (Acyl carrier protein) -> Mixed, incl. Ubiquinone and other terpenoid-quinone biosynthesis, and Rieske [2Fe-2S] domain
ALS73769.1 (Zinc protease); ALS75118.1 ((2Fe-2S)-binding protein); ALS75310.1 (NAD-dependent dehydratase); ALS75549.1 (Deoxyguanosine kinase); ALS75649.1 (Hypothetical protein) -> Mixed, incl. Rieske [2Fe-2S] domain, and Deoxynucleoside kinase
ALS74794.1 (Hypothetical protein); ALS74887.1 (Methyltransferase type 11); ALS76343.1 (Hypothetical protein); ALS76344.1 (Hypothetical protein); ALS76345.1 (Esterase) -> Mixed, incl. Alpha/beta hydrolase fold, and Transcriptional regulator TetR, C-terminal, Firmicutes type
ALS76937.1 (Aspartate aminotransferase); odhA (2-oxoglutarate dehydrogenase subunit E1); ALS73944.1 (Dihydrolipoamide succinyltransferase); ALS73965.1 (Citrate synthase); ALS74014.1 (Aconitate hydratase); ALS74121.1 (Acetoin dehydrogenase); ALS74122.1 (Branched-chain alpha-keto acid dehydrogenase subunit E2); ALS74123.1 (Pyruvate dehydrogenase); ALS74124.1 (Pyruvate dehydrogenase); ALS74150.1 (Branched-chain alpha-keto acid dehydrogenase subunit E2); ALS74151.1 (2-oxoisovalerate dehydrogenase); ALS74152.1 (2-oxoisovalerate dehydrogenase); ALS74153.1 (Dihydrolipoamide dehydrogenase); buk (Butyrate kinase); ALS74155.1 (Leucine dehydrogenase); ALS74156.1 (Catalyzes the synthesis of butanoylphosphate from butanoyl-CoA and ino); ALS74157.1 (Fis family transcriptional regulator); sdhB (Part of four member succinate dehydrogenase enzyme complex that forms ); sdhA (Part of four member succinate dehydrogenase enzyme complex that forms ); ALS74332.1 (Succinate dehydrogenase); mdh (Malate dehydrogenase); ALS74375.1 (Converts isocitrate to alpha ketoglutarate); ALS74376.1 (Citrate synthase); ALS74399.1 (acyl--CoA ligase); ALS74411.1 (acetyl-CoA synthetase); pckA (Phosphoenolpyruvate carboxykinase); ALS74465.1 (Glutamate dehydrogenase); ALS74578.1 (Lipoate--protein ligase); ALS76991.1 (Glutamate dehydrogenase); fumC (Class II fumarate hydratase); ALS75254.1 (Glutamate dehydrogenase); ALS75424.1 (Citrate synthase/methylcitrate synthase); mqo (Malate:quinone oxidoreductase); ALS75742.1 (NADPH:quinone reductase); ALS75976.1 (acetyl-CoA hydrolase); ALS75978.1 (acetyl-CoA hydrolase); ALS75998.1 (Glutamate synthase subunit alpha); ALS75999.1 (Glutamate synthase); ALS76031.1 (Hydrolase); ALS76132.1 (Octanoyltransferase); lipA (Lipoyl synthase); ALS76149.1 (acyl--CoA ligase); ALS76151.1 (D-glycerate dehydrogenase); lipL (Octanoyltransferase); ALS76546.1 (4-aminobutyrate aminotransferase); ALS76576.1 (Malate dehydrogenase); ALS77120.1 (Malate synthase A); ALS76615.1 (Isocitrate lyase); gabD (NAD-dependent succinate-semialdehyde dehydrogenase); ALS76719.1 (Aldehyde dehydrogenase); ALS76737.1 (Oxidoreductase); pdhA (Pyruvate dehydrogenase (acetyl-transferring) E1 component subunit alph); ALS76758.1 (2-oxoisovalerate dehydrogenase); ALS76759.1 (Branched-chain alpha-keto acid dehydrogenase subunit E2); ALS76760.1 (Dihydrolipoamide dehydrogenase); ALS76776.1 (Pyruvate carboxylase); sucC (succinate--CoA ligase subunit beta); sucD (succinate--CoA ligase subunit alpha) -> Citrate cycle (TCA cycle), and Alanine, aspartate and glutamate metabolism
ALS76937.1 (Aspartate aminotransferase); ALS73965.1 (Citrate synthase); ALS74014.1 (Aconitate hydratase); sdhB (Part of four member succinate dehydrogenase enzyme complex that forms ); sdhA (Part of four member succinate dehydrogenase enzyme complex that forms ); ALS74332.1 (Succinate dehydrogenase); mdh (Malate dehydrogenase); ALS74375.1 (Converts isocitrate to alpha ketoglutarate); ALS74376.1 (Citrate synthase); ALS74399.1 (acyl--CoA ligase); ALS74411.1 (acetyl-CoA synthetase); pckA (Phosphoenolpyruvate carboxykinase); ALS74465.1 (Glutamate dehydrogenase); ALS76991.1 (Glutamate dehydrogenase); fumC (Class II fumarate hydratase); ALS75254.1 (Glutamate dehydrogenase); ALS75424.1 (Citrate synthase/methylcitrate synthase); mqo (Malate:quinone oxidoreductase); ALS75742.1 (NADPH:quinone reductase); ALS75976.1 (acetyl-CoA hydrolase); ALS75978.1 (acetyl-CoA hydrolase); ALS75998.1 (Glutamate synthase subunit alpha); ALS75999.1 (Glutamate synthase); ALS76031.1 (Hydrolase); ALS76149.1 (acyl--CoA ligase); ALS76151.1 (D-glycerate dehydrogenase); ALS76546.1 (4-aminobutyrate aminotransferase); ALS76576.1 (Malate dehydrogenase); ALS77120.1 (Malate synthase A); ALS76615.1 (Isocitrate lyase); gabD (NAD-dependent succinate-semialdehyde dehydrogenase); ALS76719.1 (Aldehyde dehydrogenase); ALS76737.1 (Oxidoreductase); ALS76776.1 (Pyruvate carboxylase); sucC (succinate--CoA ligase subunit beta); sucD (succinate--CoA ligase subunit alpha) -> Citrate cycle (TCA cycle), and Alanine, aspartate and glutamate metabolism
ALS76937.1 (Aspartate aminotransferase); ALS73965.1 (Citrate synthase); ALS74014.1 (Aconitate hydratase); sdhB (Part of four member succinate dehydrogenase enzyme complex that forms ); sdhA (Part of four member succinate dehydrogenase enzyme complex that forms ); ALS74332.1 (Succinate dehydrogenase); mdh (Malate dehydrogenase); ALS74375.1 (Converts isocitrate to alpha ketoglutarate); ALS74376.1 (Citrate synthase); ALS74411.1 (acetyl-CoA synthetase); pckA (Phosphoenolpyruvate carboxykinase); ALS74465.1 (Glutamate dehydrogenase); ALS76991.1 (Glutamate dehydrogenase); fumC (Class II fumarate hydratase); ALS75254.1 (Glutamate dehydrogenase); ALS75424.1 (Citrate synthase/methylcitrate synthase); mqo (Malate:quinone oxidoreductase); ALS75976.1 (acetyl-CoA hydrolase); ALS75978.1 (acetyl-CoA hydrolase); ALS75998.1 (Glutamate synthase subunit alpha); ALS75999.1 (Glutamate synthase); ALS76031.1 (Hydrolase); ALS76149.1 (acyl--CoA ligase); ALS76546.1 (4-aminobutyrate aminotransferase); ALS76576.1 (Malate dehydrogenase); gabD (NAD-dependent succinate-semialdehyde dehydrogenase); ALS76776.1 (Pyruvate carboxylase); sucC (succinate--CoA ligase subunit beta); sucD (succinate--CoA ligase subunit alpha) -> Citrate cycle (TCA cycle), and Nitrogen metabolism
ALS76937.1 (Aspartate aminotransferase); ALS73965.1 (Citrate synthase); ALS74014.1 (Aconitate hydratase); mdh (Malate dehydrogenase); ALS74375.1 (Converts isocitrate to alpha ketoglutarate); ALS74376.1 (Citrate synthase); ALS74411.1 (acetyl-CoA synthetase); pckA (Phosphoenolpyruvate carboxykinase); ALS74465.1 (Glutamate dehydrogenase); ALS76991.1 (Glutamate dehydrogenase); ALS75254.1 (Glutamate dehydrogenase); ALS75424.1 (Citrate synthase/methylcitrate synthase); ALS75998.1 (Glutamate synthase subunit alpha); ALS75999.1 (Glutamate synthase); ALS76031.1 (Hydrolase); ALS76149.1 (acyl--CoA ligase); ALS76776.1 (Pyruvate carboxylase) -> Nitrogen metabolism, and Citrate cycle (TCA cycle)
ALS76937.1 (Aspartate aminotransferase); ALS73965.1 (Citrate synthase); ALS74014.1 (Aconitate hydratase); mdh (Malate dehydrogenase); ALS74375.1 (Converts isocitrate to alpha ketoglutarate); ALS74376.1 (Citrate synthase); ALS74465.1 (Glutamate dehydrogenase); ALS76991.1 (Glutamate dehydrogenase); ALS75254.1 (Glutamate dehydrogenase); ALS75998.1 (Glutamate synthase subunit alpha); ALS75999.1 (Glutamate synthase); ALS76031.1 (Hydrolase) -> Mixed, incl. Nitrogen metabolism, and 2-methylcitrate synthase/citrate synthase type I
ALS74465.1 (Glutamate dehydrogenase); ALS76991.1 (Glutamate dehydrogenase); ALS75254.1 (Glutamate dehydrogenase); ALS75998.1 (Glutamate synthase subunit alpha); ALS75999.1 (Glutamate synthase) -> Glutamate dehydrogenase, and Glutamate biosynthetic process
ALS73965.1 (Citrate synthase); ALS74014.1 (Aconitate hydratase); mdh (Malate dehydrogenase); ALS74375.1 (Converts isocitrate to alpha ketoglutarate); ALS74376.1 (Citrate synthase) -> 2-methylcitrate synthase/citrate synthase type I, and Glyoxylate bypass
ALS74411.1 (acetyl-CoA synthetase); pckA (Phosphoenolpyruvate carboxykinase); ALS75424.1 (Citrate synthase/methylcitrate synthase); ALS76149.1 (acyl--CoA ligase); ALS76776.1 (Pyruvate carboxylase) -> Mixed, incl. ATP-grasp domain, and Citrate synthase
sdhB (Part of four member succinate dehydrogenase enzyme complex that forms ); sdhA (Part of four member succinate dehydrogenase enzyme complex that forms ); ALS74332.1 (Succinate dehydrogenase); sucC (succinate--CoA ligase subunit beta); sucD (succinate--CoA ligase subunit alpha) -> CoA-ligase, and 4Fe-4S dicluster domain
odhA (2-oxoglutarate dehydrogenase subunit E1); ALS73944.1 (Dihydrolipoamide succinyltransferase); ALS74121.1 (Acetoin dehydrogenase); ALS74122.1 (Branched-chain alpha-keto acid dehydrogenase subunit E2); ALS74123.1 (Pyruvate dehydrogenase); ALS74124.1 (Pyruvate dehydrogenase); ALS74150.1 (Branched-chain alpha-keto acid dehydrogenase subunit E2); ALS74151.1 (2-oxoisovalerate dehydrogenase); ALS74152.1 (2-oxoisovalerate dehydrogenase); ALS74153.1 (Dihydrolipoamide dehydrogenase); ALS74578.1 (Lipoate--protein ligase); ALS76132.1 (Octanoyltransferase); lipA (Lipoyl synthase); lipL (Octanoyltransferase); pdhA (Pyruvate dehydrogenase (acetyl-transferring) E1 component subunit alph); ALS76758.1 (2-oxoisovalerate dehydrogenase); ALS76759.1 (Branched-chain alpha-keto acid dehydrogenase subunit E2); ALS76760.1 (Dihydrolipoamide dehydrogenase) -> Thiamin diphosphate-binding fold, and e3 binding domain
odhA (2-oxoglutarate dehydrogenase subunit E1); ALS73944.1 (Dihydrolipoamide succinyltransferase); ALS74121.1 (Acetoin dehydrogenase); ALS74122.1 (Branched-chain alpha-keto acid dehydrogenase subunit E2); ALS74150.1 (Branched-chain alpha-keto acid dehydrogenase subunit E2); ALS74151.1 (2-oxoisovalerate dehydrogenase); ALS74152.1 (2-oxoisovalerate dehydrogenase); ALS74153.1 (Dihydrolipoamide dehydrogenase); pdhA (Pyruvate dehydrogenase (acetyl-transferring) E1 component subunit alph); ALS76758.1 (2-oxoisovalerate dehydrogenase); ALS76759.1 (Branched-chain alpha-keto acid dehydrogenase subunit E2); ALS76760.1 (Dihydrolipoamide dehydrogenase) -> Mixed, incl. e3 binding domain, and Dehydrogenase E1 component
ALS74121.1 (Acetoin dehydrogenase); ALS74122.1 (Branched-chain alpha-keto acid dehydrogenase subunit E2); pdhA (Pyruvate dehydrogenase (acetyl-transferring) E1 component subunit alph); ALS76758.1 (2-oxoisovalerate dehydrogenase); ALS76759.1 (Branched-chain alpha-keto acid dehydrogenase subunit E2); ALS76760.1 (Dihydrolipoamide dehydrogenase) -> Dihydrolipoamide dehydrogenase, and e3 binding domain
ALS74144.1 (methylmalonyl-CoA carboxyltransferase); ALS74145.1 (methylmalonyl-CoA epimerase); ALS74147.1 (Transporter); ALS74148.1 (methylmalonyl-CoA mutase); ALS74149.1 (methylmalonyl-CoA mutase); icmF (methylmalonyl-CoA mutase) -> Methylmalonyl-CoA mutase, and Glyoxalase-like domain
secY (Preprotein translocase subunit SecY); rplO (50S ribosomal protein L15); rpmD (50S ribosomal protein L30); rplR (50S ribosomal protein L18); rplF (50S ribosomal protein L6); rplE (50S ribosomal protein L5); rplN (50S ribosomal protein L14); rplP (50S ribosomal protein L16); rplV (50S ribosomal protein L22); rplB (50S ribosomal protein L2); rplC (50S ribosomal protein L3) -> Mixed, incl. Large ribosomal subunit, and Protein transport by the Sec complex
ALS74170.1 (acetyl-CoA carboxylase biotin carboxylase subunit); ALS74171.1 (acetyl-CoA carboxylase biotin carboxyl carrier protein subunit); accA (acetyl-CoA carboxylase subunit alpha); accD (GntR family transcriptional regulator); ALS74641.1 (enoyl-ACP reductase); ALS74788.1 (3-oxoacyl-ACP reductase); ALS76993.1 (ATP-dependent acyl-CoA ligase); fabH (3-oxoacyl-ACP synthase); fabZ (3-hydroxyacyl-[acyl-carrier-protein] dehydratase FabZ); fabH-2 (3-oxoacyl-ACP synthase); ALS76682.1 (Beta-ketoacyl-[acyl-carrier-protein] synthase II); ALS76708.1 (enoyl-ACP reductase); ALS76798.1 (Biotin carboxylase); ALS76799.1 (Composes the biotin carboxyl carrier protein subunit of the acetyl-CoA); ALS76800.1 (Carboxylase); ALS76802.1 (Hypothetical protein); ALS76858.1 (Malonyl CoA-ACP transacylase); ALS76859.1 (beta-ketoacyl-ACP reductase) -> Fatty acid biosynthesis
ALS74170.1 (acetyl-CoA carboxylase biotin carboxylase subunit); ALS74171.1 (acetyl-CoA carboxylase biotin carboxyl carrier protein subunit); accA (acetyl-CoA carboxylase subunit alpha); accD (GntR family transcriptional regulator); ALS74641.1 (enoyl-ACP reductase); fabH (3-oxoacyl-ACP synthase); fabZ (3-hydroxyacyl-[acyl-carrier-protein] dehydratase FabZ); fabH-2 (3-oxoacyl-ACP synthase); ALS76682.1 (Beta-ketoacyl-[acyl-carrier-protein] synthase II); ALS76708.1 (enoyl-ACP reductase); ALS76858.1 (Malonyl CoA-ACP transacylase); ALS76859.1 (beta-ketoacyl-ACP reductase) -> Fatty acid biosynthesis, and Fatty acid synthase activity
ALS74170.1 (acetyl-CoA carboxylase biotin carboxylase subunit); ALS74171.1 (acetyl-CoA carboxylase biotin carboxyl carrier protein subunit); accA (acetyl-CoA carboxylase subunit alpha); accD (GntR family transcriptional regulator); fabH (3-oxoacyl-ACP synthase) -> CoA carboxylase activity
rplN (50S ribosomal protein L14); rplP (50S ribosomal protein L16); rplV (50S ribosomal protein L22); rplB (50S ribosomal protein L2); rplC (50S ribosomal protein L3) -> Large ribosomal subunit, and Translation protein, beta-barrel domain superfamily
ALS73808.1 (hydroxymethylglutaryl-CoA lyase); ALS73809.1 (acetyl-CoA acetyltransferase); ALS74214.1 (acyl-CoA dehydrogenase); ALS74336.1 (Electron transfer flavoprotein subunit alpha); ALS74337.1 (Electron transfer flavoprotein subunit beta); ALS74338.1 (enoyl-CoA hydratase); ALS74339.1 (TetR family transcriptional regulator); ALS74340.1 (Long-chain fatty acid--CoA ligase); ALS74437.1 (succinyl-CoA--3-ketoacid-CoA transferase); ALS74438.1 (succinyl-CoA--3-ketoacid-CoA transferase); ALS74515.1 (acyl-CoA dehydrogenase); ALS74516.1 (acetyl-CoA acetyltransferase); ALS74517.1 (3-hydroxyacyl-CoA dehydrogenase); ALS74571.1 (enoyl-CoA hydratase); ALS74573.1 (Long-chain fatty acid--CoA ligase); ALS74597.1 (enoyl-CoA hydratase); ALS74738.1 (Catalyzes the formation of acetoacetate from 3-hydroxybutyrate); ALS74782.1 (Cytoplasmic protein); ALS74783.1 (Long-chain fatty acid--CoA ligase); ALS74999.1 (3-hydroxybutyryl-CoA dehydrogenase); ALS77012.1 (acyl-CoA dehydrogenase); ALS75131.1 (acyl-CoA dehydrogenase); ALS75133.1 (acetyl-CoA acetyltransferase); ALS75208.1 (Nitronate monooxygenase); ALS75293.1 (Long-chain fatty acid--CoA ligase); ALS75720.1 (hydroxymethylglutaryl-CoA lyase); ALS77090.1 (Long-chain fatty acid--CoA ligase); ALS76082.1 (acyl-CoA dehydrogenase); ALS77091.1 (Alcohol dehydrogenase); ALS76083.1 (enoyl-CoA hydratase); ALS76084.1 (TRAP transporter); ALS76085.1 (Neu5Ac permease); ALS76086.1 (Hypothetical protein); ALS76087.1 (Transcriptional regulator); ALS76088.1 (Hypothetical protein); ALS76089.1 (enoyl-CoA hydratase); ALS76090.1 (3-hydroxybutyryl-CoA dehydrogenase); ALS77092.1 (Aminoglycoside phosphotransferase); ALS76091.1 (Hypothetical protein); ALS76092.1 (Hypothetical protein); ALS76093.1 (2-deoxy-D-gluconate 3-dehydrogenase); ALS76094.1 (Short-chain fatty acid transporter); ALS76095.1 (Quinone oxidoreductase); ALS76096.1 (Beta-ketoadipyl CoA thiolase); ALS76097.1 (2-nitropropane dioxygenase); ALS76098.1 (enoyl-CoA hydratase); ALS76153.1 (Transcriptional regulator); ALS76154.1 (Aldehyde dehydrogenase); ALS76155.1 (Saccharopine dehydrogenase); ALS76156.1 (butyryl-CoA dehydrogenase); ALS76231.1 (Hypothetical protein); ALS76233.1 (acetyl-CoA acetyltransferase); ALS76234.1 (3-hydroxybutyryl-CoA dehydrogenase); ALS76235.1 (acyl-CoA dehydrogenase); ALS76236.1 (acyl-CoA dehydrogenase); ALS76355.1 (3-hydroxybutyryl-CoA dehydrogenase); ALS76575.1 (3-hydroxybutyryl-CoA dehydrogenase); ALS76797.1 (enoyl-CoA hydratase) -> Fatty acid metabolic process, and Synthesis and degradation of ketone bodies
ALS73808.1 (hydroxymethylglutaryl-CoA lyase); ALS73809.1 (acetyl-CoA acetyltransferase); ALS74214.1 (acyl-CoA dehydrogenase); ALS74336.1 (Electron transfer flavoprotein subunit alpha); ALS74337.1 (Electron transfer flavoprotein subunit beta); ALS74338.1 (enoyl-CoA hydratase); ALS74339.1 (TetR family transcriptional regulator); ALS74340.1 (Long-chain fatty acid--CoA ligase); ALS74437.1 (succinyl-CoA--3-ketoacid-CoA transferase); ALS74438.1 (succinyl-CoA--3-ketoacid-CoA transferase); ALS74515.1 (acyl-CoA dehydrogenase); ALS74516.1 (acetyl-CoA acetyltransferase); ALS74517.1 (3-hydroxyacyl-CoA dehydrogenase); ALS74571.1 (enoyl-CoA hydratase); ALS74573.1 (Long-chain fatty acid--CoA ligase); ALS74597.1 (enoyl-CoA hydratase); ALS74738.1 (Catalyzes the formation of acetoacetate from 3-hydroxybutyrate); ALS74999.1 (3-hydroxybutyryl-CoA dehydrogenase); ALS77012.1 (acyl-CoA dehydrogenase); ALS75131.1 (acyl-CoA dehydrogenase); ALS75133.1 (acetyl-CoA acetyltransferase); ALS75208.1 (Nitronate monooxygenase); ALS75293.1 (Long-chain fatty acid--CoA ligase); ALS75720.1 (hydroxymethylglutaryl-CoA lyase); ALS77090.1 (Long-chain fatty acid--CoA ligase); ALS76082.1 (acyl-CoA dehydrogenase); ALS77091.1 (Alcohol dehydrogenase); ALS76083.1 (enoyl-CoA hydratase); ALS76084.1 (TRAP transporter); ALS76085.1 (Neu5Ac permease); ALS76086.1 (Hypothetical protein); ALS76087.1 (Transcriptional regulator); ALS76088.1 (Hypothetical protein); ALS76089.1 (enoyl-CoA hydratase); ALS76090.1 (3-hydroxybutyryl-CoA dehydrogenase); ALS77092.1 (Aminoglycoside phosphotransferase); ALS76091.1 (Hypothetical protein); ALS76092.1 (Hypothetical protein); ALS76093.1 (2-deoxy-D-gluconate 3-dehydrogenase); ALS76094.1 (Short-chain fatty acid transporter); ALS76095.1 (Quinone oxidoreductase); ALS76096.1 (Beta-ketoadipyl CoA thiolase); ALS76097.1 (2-nitropropane dioxygenase); ALS76098.1 (enoyl-CoA hydratase); ALS76231.1 (Hypothetical protein); ALS76233.1 (acetyl-CoA acetyltransferase); ALS76234.1 (3-hydroxybutyryl-CoA dehydrogenase); ALS76235.1 (acyl-CoA dehydrogenase); ALS76236.1 (acyl-CoA dehydrogenase); ALS76355.1 (3-hydroxybutyryl-CoA dehydrogenase); ALS76575.1 (3-hydroxybutyryl-CoA dehydrogenase); ALS76797.1 (enoyl-CoA hydratase) -> Mixed, incl. Lipid catabolic process, and Butanoate metabolism
